Organism: Hordeum vulgare
Source: MapMan bin assignment (PLAZA 5.0)

Genes assigned to this bin (1):
- Horvu_MOREX_1H01G350600

MapMan bin: RNA biosynthesis > RNA polymerase II-dependent transcription > transcription co-activation > MEDIATOR complex > middle module > component MED31
Identifier: 15.3.4.4.2.6
Parent bin: RNA biosynthesis > RNA polymerase II-dependent transcription > transcription co-activation > MEDIATOR complex > middle module
